Organism: Avicennia marina
Source: MapMan bin assignment (PLAZA 5.0)

Genes assigned to this bin (7):
MSTRG.14278, MSTRG.13253, MSTRG.14774, MSTRG.21756, MSTRG.21712, MSTRG.15014, MSTRG.6720

MapMan bin: Phytohormone action > gibberellin > modification and degradation > gibberellin 2-oxidase (Ga2-Ox)
Identifier: 11.6.3.4
Parent bin: Phytohormone action > gibberellin > modification and degradation
